Photobacterium_phosphoreum_MAG_02_testmultiplegenomes (TheMEMOLab/SalmonMicrobialGenomeAtlas_SMGA): Fructose and mannose metabolism
Organism: Photobacterium phosphoreum
8 reactions and 8 genes.
The model file names no subsystems; reactions are grouped by the subsystem or pathway that their identifiers have in BiGG, VMH, KEGG or MetaCyc, so a group may be only a fragment of its pathway.

reaction | equation | compartment | EC | gene rule | PMID
R_rxn01329: D mannose 6 phosphate 1 6 phosphomutase | D-Mannose 6-phosphate <-> D-Mannose 1-phosphate | cytosol | 5.4.2.8 | Photobacterium_phosphoreum_MAG_02__testmultiplegenomes.RAST.CDS.354 or Photobacterium_phosphoreum_MAG_02__testmultiplegenomes.RAST.CDS.3298 | -
R_rxn00640: GDP D mannose 1 phosphate guanylyltransferase | GDP + D-Mannose 1-phosphate -> Phosphate + GDP-D-mannose | cytosol | 2.7.7.22 | Photobacterium_phosphoreum_MAG_02__testmultiplegenomes.RAST.CDS.355 | -
R_rxn00642: GDP mannose 4 6 hydro lyase GDP 4 dehydro 6 deoxy D mannose forming | GDP-D-mannose -> H2O + GDP-4-dehydro-6-deoxy-D-mannose | cytosol | 4.2.1.47 | Photobacterium_phosphoreum_MAG_02__testmultiplegenomes.RAST.CDS.358 | -
R_rxn03962: GDP L fucose NADP plus 4 oxidoreductase 3 5 epimerizing | Nicotinamide adenine dinucleotide phosphate + GDP-L-fucose <-> H+ + Nicotinamide adenine dinucleotide phosphate - reduced + GDP-4-dehydro-6-deoxy-D-mannose | cytosol | 1.1.1.271 | Photobacterium_phosphoreum_MAG_02__testmultiplegenomes.RAST.CDS.357 | -
R_rxn00641: GTP alpha D mannose 1 phosphate guanylyltransferase | GTP + D-Mannose 1-phosphate -> Diphosphate + GDP-D-mannose | cytosol | 2.7.7.13 | Photobacterium_phosphoreum_MAG_02__testmultiplegenomes.RAST.CDS.355 | -
R_rxn01492: ATP D fructose 1 phosphate 6 phosphotransferase | ATP + D-Fructose 1-phosphate -> H+ + ADP + D-Fructose 1,6-bisphosphate | cytosol | 2.7.1.56 | Photobacterium_phosphoreum_MAG_02__testmultiplegenomes.RAST.CDS.4635 | -
R_rxn01870: D Fructose 1 phosphate D glyceraldehyde 3 phosphate lyase | D-Fructose 1-phosphate <-> Dihydroxyacetone phosphate + D-Glyceraldehyde | cytosol | 4.1.2.13 | Photobacterium_phosphoreum_MAG_02__testmultiplegenomes.RAST.CDS.1184 | -
R_rxn06578: Protein Npai phosphohistidine sugar Npai phosphotransferase | L Sorbose + nprsphis <-> srbL1p + phis | cytosol | 2.7.1.69 | Photobacterium_phosphoreum_MAG_02__testmultiplegenomes.RAST.CDS.426 | -